Glycine, serine and threonine metabolism - Moraxella catarrhalis 25239
KEGG pathway mcat00260
Organism: Moraxella catarrhalis 25239 (Prokaryotes > Bacteria > other Gammaproteobacteria > Moraxella)
The steps and any description are KEGG's general ones. This genome's genes are matched to them by orthology.
Class: Metabolism > Amino acid metabolism

Serine is derived from 3-phospho-D-glycerate, an intermediate of glycolysis, and glycine is derived from serine. Threonine is an essential amino acid, which animals cannot synthesize. In bacteria and plants, threonine is derived from aspartate.

Threonine biosynthesis, aspartate => homoserine => threonine (module M00018, complete in this genome)
(1) L-Aspartate => 4-Phospho-L-aspartate. ATP + L-Aspartate <=> ADP + 4-Phospho-L-aspartate (R00480, EC 2.7.2.4). Catalysed by aspartate kinase: lysC (MC25239_00583).
(2) 4-Phospho-L-aspartate => L-Aspartate 4-semialdehyde. L-Aspartate 4-semialdehyde + Orthophosphate + NADP+ <=> 4-Phospho-L-aspartate + NADPH + H+ (R02291, EC 1.2.1.11). Catalysed by aspartate-semialdehyde dehydrogenase: asd (MC25239_01205).
(3) L-Aspartate 4-semialdehyde <=> L-Homoserine. L-Homoserine + NAD+ <=> L-Aspartate 4-semialdehyde + NADH + H+ (R01773, EC 1.1.1.3). Catalysed by homoserine dehydrogenase: hom (MC25239_00502). Alternatively: L-Homoserine + NADP+ <=> L-Aspartate 4-semialdehyde + NADPH + H+ (R01775, EC 1.1.1.3). Catalysed by homoserine dehydrogenase: hom.
(4) L-Homoserine => O-Phospho-L-homoserine. ATP + L-Homoserine <=> ADP + O-Phospho-L-homoserine (R01771, EC 2.7.1.39). Catalysed by homoserine kinase type II: thrB (MC25239_01701).
(5) O-Phospho-L-homoserine => L-Threonine. O-Phospho-L-homoserine + H2O <=> L-Threonine + Orthophosphate (R01466, EC 4.2.3.1). Catalysed by threonine synthase: thrC (MC25239_00032).

Serine biosynthesis, glycerate-3P => serine (module M00020, complete in this genome)
(1) 3-Phospho-D-glycerate <=> 3-Phosphonooxypyruvate. 3-Phospho-D-glycerate + NAD+ <=> 3-Phosphonooxypyruvate + NADH + H+ (R01513, EC 1.1.1.95). Catalysed by D-3-phosphoglycerate dehydrogenase / 2-oxoglutarate reductase: serA (MC25239_00287).
(2) 3-Phosphonooxypyruvate <=> O-Phospho-L-serine. O-Phospho-L-serine + 2-Oxoglutarate <=> 3-Phosphonooxypyruvate + L-Glutamate (R04173, EC 2.6.1.52). Catalysed by phosphoserine aminotransferase: serC (MC25239_01173).
(3) O-Phospho-L-serine => L-Serine. O-Phospho-L-serine + H2O <=> L-Serine + Orthophosphate (R00582, EC 3.1.3.3). Catalysed by phosphoserine phosphatase: serB (MC25239_00437).

Glycine cleavage system (module M00621, complete in this genome)
(1) Glycine + Lipoylprotein <=> [Protein]-S8-aminomethyldihydrolipoyllysine + CO2 (R03425, EC 1.4.4.2). Catalysed by glycine cleavage system P protein (glycine dehydrogenase): gcvP (MC25239_01245).
(2) [Protein]-S8-aminomethyldihydrolipoyllysine + Tetrahydrofolate <=> Dihydrolipoylprotein + 5,10-Methylenetetrahydrofolate + Ammonia (R04125, EC 2.1.2.10). Catalysed by glycine cleavage system T protein (aminomethyltransferase): gcvT (MC25239_01242).
(3) Dihydrolipoylprotein => Lipoylprotein. Dihydrolipoylprotein + NAD+ <=> Lipoylprotein + NADH + H+ (R03815, EC 1.8.1.4). Catalysed by dihydrolipoyl dehydrogenase: lpd (MC25239_00114).
(4) From the substrate of step 2: Glycine + Tetrahydrofolate => Ammonia + 5,10-Methylenetetrahydrofolate. Glycine + Tetrahydrofolate + NAD+ <=> 5,10-Methylenetetrahydrofolate + Ammonia + CO2 + NADH + H+ (R01221, EC 1.4.1.27). Catalysed by glycine cleavage system P protein (glycine dehydrogenase): gcvP; dihydrolipoyl dehydrogenase: lpd; glycine cleavage system T protein (aminomethyltransferase): gcvT; glycine cleavage system H protein: gcvH (MC25239_01244).

Further reactions
- L-Aspartate 4-semialdehyde => L-2,4-Diaminobutanoate. L-Glutamate + L-Aspartate 4-semialdehyde <=> 2-Oxoglutarate + L-2,4-Diaminobutanoate (R06977, EC 2.6.1.76). Catalysed by diaminobutyrate-2-oxoglutarate transaminase: dat (MC25239_00379).
- Glycine <=> L-Serine. 5,10-Methylenetetrahydrofolate + Glycine + H2O <=> Tetrahydrofolate + L-Serine (R00945, EC 2.1.2.1). Catalysed by glycine hydroxymethyltransferase: glyA2 (MC25239_01550).
- L-Serine => Pyruvate. L-Serine <=> Pyruvate + Ammonia (R00220, EC 4.3.1.17, 4.3.1.19). Catalysed by L-serine dehydratase: sdaA (MC25239_01029); threonine dehydratase: ilvA (MC25239_00708).
- L-2,4-Diaminobutanoate => 1,3-Diaminopropane. L-2,4-Diaminobutanoate <=> 1,3-Diaminopropane + CO2 (R07650, EC 4.1.1.86). Catalysed by L-2,4-diaminobutyrate decarboxylase: ddc (MC25239_00382).
- L-Threonine => 2-Oxobutanoate. L-Threonine <=> 2-Oxobutanoate + Ammonia (R00996, EC 4.3.1.19). Catalysed by threonine dehydratase: ilvA.
- L-Serine => Phosphatidylserine. CDP-diacylglycerol + L-Serine <=> CMP + Phosphatidylserine (R01800, EC 2.7.8.8). Catalysed by CDP-diacylglycerol---serine O-phosphatidyltransferase: MC25239_00321.
- L-Serine => L-Tryptophan. L-Serine + Indoleglycerol phosphate <=> L-Tryptophan + D-Glyceraldehyde 3-phosphate + H2O (R02722, EC 4.2.1.20). Catalysed by tryptophan synthase alpha chain: trpA (MC25239_01379); tryptophan synthase beta chain: trpB (MC25239_01380).
- D-Glycerate <=> Hydroxypyruvate. D-Glycerate + NAD+ <=> Hydroxypyruvate + NADH + H+ (R01388, EC 1.1.1.29). Catalysed by glycerate dehydrogenase: MC25239_01463.
- 2-Phospho-D-glycerate <=> 3-Phospho-D-glycerate (R01518, EC 5.4.2.11, 5.4.2.12). Catalysed by 2,3-bisphosphoglycerate-dependent phosphoglycerate mutase: MC25239_00829; 2,3-bisphosphoglycerate-independent phosphoglycerate mutase: gpmI (MC25239_01048).

Modules complete in this genome
- Serine biosynthesis, glycerate-3P => serine (M00020)
- Threonine biosynthesis, aspartate => homoserine => threonine (M00018)
- Glycine cleavage system (M00621)
